Organism: Chimaeribacter coloradensis. Proteins placed by automatic annotation (unreviewed entries).

Sub-pathway: isopentenyl diphosphate from 1-deoxy-D-xylulose 5-phosphate
Step 1 of 6: 1-deoxy-D-xylulose-5-phosphate reductoisomerase (EC 1.1.1.267). Genes: dxr (CYR32_16240, A0A2N5DX63)
  2-C-methyl-D-erythritol 4-phosphate + NADP(+) = 1-deoxy-D-xylulose 5-phosphate + NADPH + H(+) [RHEA:13717]
Step 2 of 6: 2-C-methyl-D-erythritol 4-phosphate cytidylyltransferase (EC 2.7.7.60). Genes: ispD (CYR32_06235, A0A2N5E9J7)
  2-C-methyl-D-erythritol 4-phosphate + CTP + H(+) = 4-CDP-2-C-methyl-D-erythritol + diphosphate [RHEA:13429]
Step 3 of 6: 4-(cytidine 5'-diphospho)-2-C-methyl-D-erythritol kinase (EC 2.7.1.148). Genes: ispE (CYR32_02875, A0A2N5EAM8)
  4-CDP-2-C-methyl-D-erythritol + ATP = 4-CDP-2-C-methyl-D-erythritol 2-phosphate + ADP + H(+) [RHEA:18437]
Step 4 of 6: 2-C-methyl-D-erythritol 2,4-cyclodiphosphate synthase (EC 4.6.1.12). Genes: ispF (CYR32_06240, A0A2N5E9Q0)
  4-CDP-2-C-methyl-D-erythritol 2-phosphate = 2-C-methyl-D-erythritol 2,4-cyclic diphosphate + CMP [RHEA:23864]
Step 5 of 6: (E)-4-hydroxy-3-methylbut-2-enyl-diphosphate synthase (flavodoxin) (EC 1.17.7.3). Genes: ispG (CYR32_11765, A0A2N5E2M2)
  (2E)-4-hydroxy-3-methylbut-2-enyl diphosphate + oxidized [flavodoxin] + H2O + 2 H(+) = 2-C-methyl-D-erythritol 2,4-cyclic diphosphate + reduced [flavodoxin] [RHEA:43604]
Step 6 of 6: 4-hydroxy-3-methylbut-2-enyl diphosphate reductase (EC 1.17.7.4). Genes: ispH (CYR32_05555, A0A2N5E973)
  dimethylallyl diphosphate + 2 oxidized [2Fe-2S]-[ferredoxin] + H2O = (2E)-4-hydroxy-3-methylbut-2-enyl diphosphate + 2 reduced [2Fe-2S]-[ferredoxin] + 2 H(+) [RHEA:24825]
  isopentenyl diphosphate + 2 oxidized [2Fe-2S]-[ferredoxin] + H2O = (2E)-4-hydroxy-3-methylbut-2-enyl diphosphate + 2 reduced [2Fe-2S]-[ferredoxin] + 2 H(+) [RHEA:24488]

Pathway: isopentenyl diphosphate biosynthesis via DXP pathway (isoprenoid biosynthesis) in Chimaeribacter coloradensis.
